Nitrogen metabolism in Desulfotomaculum thermocisternum DSM 10259
Subsystem of EMBL GEMs Desulfotomaculum thermocisternum DSM 10259, a genome-scale metabolic model of Desulfotomaculum thermocisternum DSM 10259. It holds 4 reactions and 4 genes.
The model file names no subsystems; reactions are grouped by the subsystem or pathway that their identifiers have in BiGG, VMH, KEGG or MetaCyc, so a group may be only a fragment of its pathway.

1. Nitric oxide reductase (rubredoxin)
   2 H+ + 2 Nitric oxide + 2 Rubredoxin reduced → H2O + Nitrous oxide + 2 Rubredoxin oxidized  (cytosol)
   Genes: (WP_027356156.1 and WP_027356963.1) or (WP_027356963.1 and WP_084327176.1)

2. Nitrous oxide reductase (nadh), EC 1.7.99.6
   H+ + Nitrous oxide + NADH → H2O + NAD+ + Nitrogen  (cytosol)
   Genes: WP_027355797.1

3. Nitrite Reductase (Ubiquinole-8, periplasm)
   3 Ubiquinol-8 [cytosol] + 2 H+ [periplasm] + Nitrite [periplasm] → 3 Ubiquinone-8 [cytosol] + 2 H2O [periplasm] + Ammonium [periplasm]

4. Nitrite Reductase (Menaquinole-8, periplasm)
   3 Menaquinol 8 [cytosol] + 2 H+ [periplasm] + Nitrite [periplasm] → 3 Menaquinone 8 [cytosol] + 2 H2O [periplasm] + Ammonium [periplasm]